Oxidative phosphorylation in Legionella bozemanae

Class: Energy metabolism. Proteins placed by automatic annotation (unreviewed entries).

Member: cytochrome-c oxidase (EC 7.1.1.9). Genes: coxA (Lboz_0800, A0A0W0RWW1)
  4 Fe(II)-[cytochrome c] + O2 + 8 H(+)(in) = 4 Fe(III)-[cytochrome c] + 2 H2O + 4 H(+)(out) [RHEA:11436]
